# Solute transport > carrier-mediated transport > MFS superfamily > DHA-1 family > phosphate transporter (PHT5)

Organism: Oryza sativa Japonica Group
Source: MapMan bin assignment (MapMan store resource 541)

Genes assigned to this bin (4):
LOC107275888 LOC4336724 LOC4330310 LOC4339994

Identifier: 24.2.2.2.3
Parent bin: Solute transport > carrier-mediated transport > MFS superfamily > DHA-1 family
